Pantothenate and CoA biosynthesis - Clostridium kluyveri DSM 555
KEGG pathway ckl00770
Organism: Clostridium kluyveri DSM 555 (Prokaryotes > Bacteria > Clostridia > Clostridium)
Derived from the reference map by orthology, which does not show that the pathway is active here.
Class: Metabolism > Metabolism of cofactors and vitamins

[Pantothenate biosynthesis, valine/L-aspartate => pantothenate (module M00119, complete in this genome)]
1. L-Valine <=> 3-Methyl-2-oxobutanoic acid. L-Valine + 2-Oxoglutarate <=> 3-Methyl-2-oxobutanoic acid + L-Glutamate (R01214, EC 2.6.1.42). Catalysed by branched-chain amino acid aminotransferase: ilvE2 (CKL_2135), ilvE3 (CKL_3620).
2. 3-Methyl-2-oxobutanoic acid => 2-Dehydropantoate. 5,10-Methylenetetrahydrofolate + 3-Methyl-2-oxobutanoic acid + H2O <=> Tetrahydrofolate + 2-Dehydropantoate (R01226, EC 2.1.2.11). Catalysed by 3-methyl-2-oxobutanoate hydroxymethyltransferase: panB (CKL_0637).
3. 2-Dehydropantoate <=> (R)-Pantoate. (R)-Pantoate + NADP+ <=> 2-Dehydropantoate + NADPH + H+ (R02472, EC 1.1.1.169). Catalysed by 2-dehydropantoate 2-reductase: CKL_2208.
4. New starting compound: L-Aspartate => beta-Alanine. L-Aspartate <=> beta-Alanine + CO2 (R00489, EC 4.1.1.11). Catalysed by aspartate 1-decarboxylase: panD (CKL_1623).
5. (R)-Pantoate + beta-Alanine => Pantothenate. ATP + (R)-Pantoate + beta-Alanine <=> AMP + Diphosphate + Pantothenate (R02473, EC 6.3.2.1). Catalysed by pantoate--beta-alanine ligase: panC (CKL_0638).

[Coenzyme A biosynthesis, pantothenate => CoA (module M00120, complete in this genome)]
1. Pantothenate => D-4'-Phosphopantothenate. ATP + Pantothenate <=> ADP + D-4'-Phosphopantothenate (R03018, EC 2.7.1.33). Catalysed by type III pantothenate kinase: CKL_0174.
2. D-4'-Phosphopantothenate => (R)-4'-Phosphopantothenoyl-L-cysteine. CTP + D-4'-Phosphopantothenate + L-Cysteine <=> CMP + Diphosphate + (R)-4'-Phosphopantothenoyl-L-cysteine (R04231, EC 6.3.2.5). Catalysed by phosphopantothenoylcysteine decarboxylase / phosphopantothenate---cysteine ligase: coaBC (CKL_1367).
3. (R)-4'-Phosphopantothenoyl-L-cysteine => Pantetheine 4'-phosphate. (R)-4'-Phosphopantothenoyl-L-cysteine <=> Pantetheine 4'-phosphate + CO2 (R03269, EC 4.1.1.36). Catalysed by phosphopantothenoylcysteine decarboxylase / phosphopantothenate---cysteine ligase: coaBC.
4. Pantetheine 4'-phosphate <=> Dephospho-CoA. ATP + Pantetheine 4'-phosphate <=> Diphosphate + Dephospho-CoA (R03035, EC 2.7.7.3). Catalysed by pantetheine-phosphate adenylyltransferase: coaD (CKL_1386).
5. Dephospho-CoA => CoA. ATP + Dephospho-CoA <=> ADP + CoA (R00130, EC 2.7.1.24). Catalysed by dephospho-CoA kinase: coaE (CKL_0670).

[Pyrimidine degradation, uracil => beta-alanine, thymine => 3-aminoisobutanoate (module M00046, partly present)]
1. Uracil <=> 5,6-Dihydrouracil. 5,6-Dihydrouracil + NAD+ <=> Uracil + NADH + H+ (R00977, EC 1.3.1.1). Catalysed by dihydropyrimidine dehydrogenase (NAD+) subunit PreA: pyrD1 (CKL_2399).
2. 5,6-Dihydrouracil => 3-Ureidopropionate. 5,6-Dihydrouracil + H2O <=> 3-Ureidopropionate (R02269, EC 3.5.2.2). Catalysed by dihydropyrimidinase: CKL_2401.
3. 3-Ureidopropionate => beta-Alanine. 3-Ureidopropionate + H2O <=> beta-Alanine + CO2 + Ammonia (R00905, EC 3.5.1.6). Catalysed by beta-ureidopropionase / N-carbamoyl-L-amino-acid hydrolase: amaB (CKL_2403).
4. New starting compound: Thymine => (R)-5,6-Dihydrothymine. (R)-5,6-Dihydrothymine + NAD+ <=> Thymine + NADH + H+ (R11026, EC 1.3.1.1). Catalysed by dihydropyrimidine dehydrogenase (NAD+) subunit PreA: pyrD1.
5. (R)-5,6-Dihydrothymine => (R)-3-Ureidoisobutyrate. (R)-5,6-Dihydrothymine + H2O <=> (R)-3-Ureidoisobutyrate (R03055, EC 3.5.2.2). Catalysed by dihydropyrimidinase: CKL_2401.
6. (R)-3-Ureidoisobutyrate => (R)-3-Amino-2-methylpropanoate. (R)-3-Ureidoisobutyrate + H2O <=> (R)-3-Amino-2-methylpropanoate + CO2 + Ammonia (R04666, EC 3.5.1.6). Catalysed by beta-ureidopropionase / N-carbamoyl-L-amino-acid hydrolase: amaB.

[Further reactions]
- 3-Aminopropanal => beta-Alanine. 3-Aminopropanal + NAD+ + H2O <=> beta-Alanine + NADH + H+ (R00904, EC 1.2.1.3). Catalysed by aldehyde dehydrogenase (NAD+): CKL_2209.
- CoA + Apo-[acyl-carrier protein] => Acyl-carrier protein + Adenosine 3',5'-bisphosphate. CoA + Apo-[acyl-carrier protein] <=> Adenosine 3',5'-bisphosphate + Acyl-carrier protein (R01625, EC 2.7.8.7, 2.7.8.-). Catalysed by holo-[acyl-carrier protein] synthase: acpS (CKL_3584); 4'-phosphopantetheinyl transferase: CKL_1523, CKL_1736.
- Pyruvate => (S)-2-Acetolactate. (S)-2-Acetolactate + CO2 <=> 2 Pyruvate (R00226, EC 2.2.1.6). Catalysed by acetolactate synthase I/II/III large subunit: ilvB1 (CKL_1081), ilvI (CKL_1618), ilvB2 (CKL_2103); acetolactate synthase I/III small subunit: ilvH (CKL_1617).
- (S)-2-Acetolactate => (R)-2,3-Dihydroxy-3-methylbutanoate. (R)-2,3-Dihydroxy-3-methylbutanoate + NADP+ <=> (S)-2-Acetolactate + NADPH + H+ (R04439, EC 1.1.1.86). Catalysed by ketol-acid reductoisomerase: ilvC1 (CKL_1080), ilvC2 (CKL_1089).
- (R)-2,3-Dihydroxy-3-methylbutanoate => 3-Methyl-2-oxobutanoic acid. (R)-2,3-Dihydroxy-3-methylbutanoate <=> 3-Methyl-2-oxobutanoic acid + H2O (R04441, EC 4.2.1.9). Catalysed by dihydroxy-acid dehydratase: ilvD (CKL_1693).
- Pantetheine => Pantetheine 4'-phosphate. ATP + Pantetheine <=> ADP + Pantetheine 4'-phosphate (R02971, EC 2.7.1.33). Catalysed by type III pantothenate kinase: CKL_0174.
- N-((R)-Pantothenoyl)-L-cysteine => (R)-4'-Phosphopantothenoyl-L-cysteine. ATP + N-((R)-Pantothenoyl)-L-cysteine <=> ADP + (R)-4'-Phosphopantothenoyl-L-cysteine (R04391, EC 2.7.1.33). Catalysed by type III pantothenate kinase: CKL_0174.

[Modules complete in this genome]
- Valine/isoleucine biosynthesis, pyruvate => valine / 2-oxobutanoate => isoleucine (M00019)
- Pantothenate biosynthesis, valine/L-aspartate => pantothenate (M00119)
- Coenzyme A biosynthesis, pantothenate => CoA (M00120)
